Fatty acid degradation - Flavobacterium alkalisoli
KEGG pathway fak00071
Organism: Flavobacterium alkalisoli (Prokaryotes > Bacteria > Bacteroidota > Flavobacterium)
The steps and any description are KEGG's general ones. This genome's genes are matched to them by orthology.
Class: Metabolism > Lipid metabolism

Reactions
Palmitoyl-CoA => trans-Hexadec-2-enoyl-CoA. Palmitoyl-CoA + FAD <=> trans-Hexadec-2-enoyl-CoA + FADH2 (R01279, EC 1.3.3.6). Catalysed by acyl-CoA oxidase: FUA48_13700.
(S)-3-Hydroxyhexadecanoyl-CoA <=> 3-Oxopalmitoyl-CoA. (S)-3-Hydroxyhexadecanoyl-CoA + NAD+ <=> 3-Oxopalmitoyl-CoA + NADH + H+ (R04737, EC 1.1.1.35). Catalysed by 3-hydroxyacyl-CoA dehydrogenase: FUA48_10525.
Tetradecanoyl-CoA => trans-Tetradec-2-enoyl-CoA. Tetradecanoyl-CoA + FAD <=> trans-Tetradec-2-enoyl-CoA + FADH2 (R03990, EC 1.3.3.6). Catalysed by acyl-CoA oxidase: FUA48_13700.
(S)-3-Hydroxytetradecanoyl-CoA <=> 3-Oxotetradecanoyl-CoA. (S)-3-Hydroxytetradecanoyl-CoA + NAD+ <=> 3-Oxotetradecanoyl-CoA + NADH (R04739, EC 1.1.1.35). Catalysed by 3-hydroxyacyl-CoA dehydrogenase: FUA48_10525.
Lauroyl-CoA => 2-trans-Dodecenoyl-CoA. Lauroyl-CoA + FAD <=> 2-trans-Dodecenoyl-CoA + FADH2 (R03857, EC 1.3.3.6). Catalysed by acyl-CoA oxidase: FUA48_13700.
(S)-3-Hydroxydodecanoyl-CoA <=> 3-Oxododecanoyl-CoA. (S)-3-Hydroxydodecanoyl-CoA + NAD+ <=> 3-Oxododecanoyl-CoA + NADH + H+ (R04741, EC 1.1.1.35). Catalysed by 3-hydroxyacyl-CoA dehydrogenase: FUA48_10525.
Decanoyl-CoA => trans-Dec-2-enoyl-CoA. Decanoyl-CoA + FAD <=> trans-Dec-2-enoyl-CoA + FADH2 (R04754, EC 1.3.3.6). Catalysed by acyl-CoA oxidase: FUA48_13700.
(S)-Hydroxydecanoyl-CoA <=> 3-Oxodecanoyl-CoA. (S)-Hydroxydecanoyl-CoA + NAD+ <=> 3-Oxodecanoyl-CoA + NADH + H+ (R04743, EC 1.1.1.35). Catalysed by 3-hydroxyacyl-CoA dehydrogenase: FUA48_10525.
Octanoyl-CoA => trans-Oct-2-enoyl-CoA. Octanoyl-CoA + FAD <=> trans-Oct-2-enoyl-CoA + FADH2 (R03777, EC 1.3.3.6). Catalysed by acyl-CoA oxidase: FUA48_13700.
(S)-3-Hydroxyoctanoyl-CoA <=> 3-Oxooctanoyl-CoA. (S)-3-Hydroxyoctanoyl-CoA + NAD+ <=> 3-Oxooctanoyl-CoA + NADH + H+ (R04745, EC 1.1.1.35). Catalysed by 3-hydroxyacyl-CoA dehydrogenase: FUA48_10525.
Hexanoyl-CoA => trans-Hex-2-enoyl-CoA. Hexanoyl-CoA + FAD <=> trans-Hex-2-enoyl-CoA + FADH2 (R04751, EC 1.3.3.6). Catalysed by acyl-CoA oxidase: FUA48_13700.
(S)-Hydroxyhexanoyl-CoA <=> 3-Oxohexanoyl-CoA. (S)-Hydroxyhexanoyl-CoA + NAD+ <=> 3-Oxohexanoyl-CoA + NADH + H+ (R04748, EC 1.1.1.35). Catalysed by 3-hydroxyacyl-CoA dehydrogenase: FUA48_10525.
3-Oxohexanoyl-CoA <=> Butanoyl-CoA + Acetyl-CoA. Acetyl-CoA + Butanoyl-CoA <=> CoA + 3-Oxohexanoyl-CoA (R01177, EC 2.3.1.9). Catalysed by acetyl-CoA C-acetyltransferase: FUA48_12555, FUA48_13060, FUA48_02305.
Butanoyl-CoA => Crotonoyl-CoA. Butanoyl-CoA + FAD <=> FADH2 + Crotonoyl-CoA (R01175, EC 1.3.3.6). Catalysed by acyl-CoA oxidase: FUA48_13700.
(S)-3-Hydroxybutanoyl-CoA <=> Acetoacetyl-CoA. (S)-3-Hydroxybutanoyl-CoA + NAD+ <=> Acetoacetyl-CoA + NADH + H+ (R01975, EC 1.1.1.35). Catalysed by 3-hydroxyacyl-CoA dehydrogenase: FUA48_10525.
Acetoacetyl-CoA <=> Acetyl-CoA. 2 Acetyl-CoA <=> CoA + Acetoacetyl-CoA (R00238, EC 2.3.1.9). Catalysed by acetyl-CoA C-acetyltransferase: FUA48_12555, FUA48_13060, FUA48_02305.
Hexadecanoic acid <=> Palmitoyl-CoA. ATP + Hexadecanoic acid + CoA <=> AMP + Palmitoyl-CoA + Diphosphate (R01280, EC 6.2.1.3). Catalysed by long-chain-fatty-acid---CoA ligase: FUA48_10570.
Glutaryl-CoA => Crotonoyl-CoA. Glutaryl-CoA + FAD <=> FADH2 + Crotonoyl-CoA + CO2 (R02487, EC 1.3.8.6). Catalysed by glutaryl-CoA dehydrogenase: FUA48_05695.
Aldehyde <=> Fatty acid. Aldehyde + NAD+ + H2O <=> Fatty acid + NADH + H+ (R00631, EC 1.2.1.3). Catalysed by aldehyde dehydrogenase (NAD+): FUA48_03515.

Modules complete in this genome
beta-Oxidation, acyl-CoA synthesis (M00086)
